Glyoxylate cycle in Thermomonospora cellulosilytica

Class: Carbohydrate metabolism. Proteins placed by automatic annotation (unreviewed entries).

Sub-pathway: (S)-malate from isocitrate
Step 2 of 2: malate synthase (EC 2.3.3.9). Genes: HNR21_005806 (A0A7W3N3M0)
  glyoxylate + acetyl-CoA + H2O = (S)-malate + CoA + H(+) [RHEA:18181]
